Organism: Mucor plumbeus. Proteins placed by automatic annotation (unreviewed entries).

Sub-pathway: UDP-alpha-D-xylose from UDP-alpha-D-glucuronate
Step 1 of 1: UDP-glucuronate decarboxylase (EC 4.1.1.35). Genes: INT46_001109 (A0A8H7QXC1)
  UDP-alpha-D-glucuronate + H(+) = UDP-alpha-D-xylose + CO2 [RHEA:23916]

Pathway: UDP-alpha-D-xylose biosynthesis (nucleotide-sugar biosynthesis) in Mucor plumbeus.
